MapMan bin: Coenzyme metabolism > tetrahydrofolate metabolism > gamma-glutamyl hydrolase (GGH)
Species: Carpinus fangiana
Database: MapMan bin assignment (PLAZA 5.0)
Identifier: 7.5.8
Parent bin: Coenzyme metabolism > tetrahydrofolate metabolism

Genes assigned to this bin (1):
- Cfa019522
